bHLH34 targets
Arabidopsis thaliana, PlantRegMap

Transcription factor gene: AT3G23210
Family: bHLH
Product: basic helix-loop-helix (bHLH) DNA-binding superfamily protein
Method: promoter scan with the factor's binding motif, no further support

Genes with the motif in their promoter (709):
ABA3, ABCB28, ABCC14, ABCG7, ACT12, AFB3, AGL53, ALDH5F1, ALDH6B2, ALDH7B4, ALE2, ALG3, ALIS5, ANNAT1, ANT1, AOX2, APO3, APPR6, APT5, APX3, AQI, ARAB-1, ARL2, ARLA1C, ARLA1D,
ARP, AT1G01500, AT1G01830, AT1G02816, AT1G03030, AT1G03070, AT1G03370, AT1G04540, AT1G05030, AT1G05440, AT1G07080, AT1G07440, AT1G07985, AT1G09870, AT1G10865, AT1G12130, AT1G12150, AT1G12160, AT1G13380, AT1G16560, AT1G16650, AT1G16850, AT1G18310, AT1G18320, AT1G19070,
AT1G19290, AT1G19650, AT1G19970, AT1G19980, AT1G20490, AT1G21680, AT1G21940, AT1G22270, AT1G22320, AT1G23710, AT1G26771, AT1G27000, AT1G27050, AT1G27330, AT1G28030, AT1G29060, AT1G30630, AT1G30640, AT1G31790, AT1G31950, AT1G32010, AT1G32410, AT1G33290, AT1G34315, AT1G34480,
AT1G34630, AT1G34792, AT1G34860, AT1G34910, AT1G35035, AT1G35040, AT1G35430, AT1G43600, AT1G43610, AT1G44080, AT1G44790, AT1G47350, AT1G47920, AT1G50000, AT1G50110, AT1G50270, AT1G50440, AT1G51540, AT1G51920, AT1G52347, AT1G52430, AT1G52680, AT1G54110, AT1G55175, AT1G55365,
AT1G56710, AT1G59950, AT1G62620, AT1G62870, AT1G63220, AT1G63340, AT1G63370, AT1G63380, AT1G64140, AT1G64142, AT1G64618, AT1G65120, AT1G65200, AT1G66500, AT1G66510, AT1G67310, AT1G67700, AT1G67856, AT1G68110, AT1G69252, AT1G70650, AT1G71070, AT1G71520, AT1G71710, AT1G72250,
AT1G72580, AT1G72590, AT1G74390, AT1G74400, AT1G74780, AT1G75140, AT1G75620, AT1G76670, AT1G77370, AT1G77480, AT1G77815, AT1G78995, AT1G79150, AT1G80320, AT1G80430, AT2G01275, AT2G01920, AT2G03740, AT2G05160, AT2G05185, AT2G05635, AT2G05910, AT2G06555, AT2G06908, AT2G07695,
AT2G12935, AT2G14288, AT2G14800, AT2G16200, AT2G17350, AT2G17360, AT2G18193, AT2G18240, AT2G19796, AT2G19802, AT2G20562, AT2G21820, AT2G21830, AT2G23110, AT2G23390, AT2G25830, AT2G26511, AT2G29605, AT2G30630, AT2G31985, AT2G32020, AT2G33510, AT2G34224, AT2G34230, AT2G34240,
AT2G34450, AT2G34460, AT2G35330, AT2G35760, AT2G35880, AT2G36885, AT2G37240, AT2G38820, AT2G39240, AT2G39805, AT2G39865, AT2G41312, AT2G41990, AT2G42190, AT2G42975, AT2G43018, AT2G43240, AT2G43500, AT2G44330, AT2G44360, AT2G44660, AT2G45590, AT2G45850, AT2G46060, AT2G46170,
AT2G47780, AT2G48000, AT3G01516, AT3G02100, AT3G04410, AT3G04860, AT3G05130, AT3G05160, AT3G05460, AT3G05500, AT3G05700, AT3G05858, AT3G06280, AT3G09510, AT3G10300, AT3G10510, AT3G10760, AT3G11415, AT3G11770, AT3G12502, AT3G14160, AT3G14870, AT3G15280, AT3G15290, AT3G15420,
AT3G15430, AT3G15520, AT3G15940, AT3G16010, AT3G17100, AT3G18120, AT3G18950, AT3G19035, AT3G19790, AT3G19800, AT3G21320, AT3G22100, AT3G24840, AT3G25400, AT3G26115, AT3G26440, AT3G27470, AT3G28200, AT3G29636, AT3G32030, AT3G32896, AT3G42148, AT3G42150, AT3G42660, AT3G42728,
AT3G43280, AT3G43290, AT3G43291, AT3G43682, AT3G44704, AT3G44713, AT3G44755, AT3G47000, AT3G47050, AT3G48390, AT3G48820, AT3G48830, AT3G49270, AT3G50270, AT3G51000, AT3G51370, AT3G52105, AT3G52220, AT3G52230, AT3G52955, AT3G53170, AT3G54000, AT3G54360, AT3G54440, AT3G55900,
AT3G55910, AT3G56010, AT3G56360, AT3G56370, AT3G56920, AT3G57590, AT3G57890, AT3G58060, AT3G58450, AT3G58980, AT3G59020, AT3G59490, AT3G59500, AT3G59580, AT3G59765, AT3G60260, AT3G60960, AT3G61080, AT3G61320, AT3G61420, AT3G62140, AT3G62528, AT3G62530, AT3G62940, AT3G63070,
AT3G63480, AT4G00700, AT4G01245, AT4G01270, AT4G01880, AT4G01883, AT4G02005, AT4G02425, AT4G02690, AT4G02900, AT4G04078, AT4G05070, AT4G05071, AT4G05470, AT4G06688, AT4G07408, AT4G08230, AT4G08867, AT4G09500, AT4G09587, AT4G10955, AT4G12005, AT4G13245, AT4G14300, AT4G14730,
AT4G16195, AT4G16500, AT4G17200, AT4G17453, AT4G18520, AT4G18530, AT4G18920, AT4G22240, AT4G23820, AT4G23840, AT4G25020, AT4G26770, AT4G27530, AT4G28440, AT4G30060, AT4G30240, AT4G30872, AT4G35140, AT4G36600, AT4G36980, AT4G37190, AT4G37220, AT4G37850, AT4G38670, AT5G01075,
AT5G01200, AT5G01300, AT5G01440, AT5G01570, AT5G01850, AT5G02660, AT5G02860, AT5G04090, AT5G04610, AT5G07330, AT5G07730, AT5G07760, AT5G08570, AT5G08680, AT5G12470, AT5G13100, AT5G14260, AT5G15430, AT5G15480, AT5G15570, AT5G15948, AT5G15950, AT5G16060, AT5G16090, AT5G16140,
AT5G16990, AT5G17523, AT5G17530, AT5G18910, AT5G18920, AT5G19050, AT5G19480, AT5G21110, AT5G22540, AT5G22545, AT5G22608, AT5G22730, AT5G23690, AT5G23700, AT5G23903, AT5G24155, AT5G24710, AT5G24830, AT5G25240, AT5G25790, AT5G25990, AT5G26160, AT5G26200, AT5G26970, AT5G27238,
AT5G28262, AT5G28821, AT5G33390, AT5G33399, AT5G37910, AT5G40040, AT5G40860, AT5G41110, AT5G42290, AT5G42470, AT5G42610, AT5G42960, AT5G43830, AT5G45690, AT5G46417, AT5G46420, AT5G46870, AT5G46874, AT5G47550, AT5G48385, AT5G48610, AT5G49435, AT5G49440, AT5G50100, AT5G50230,
AT5G52070, AT5G52495, AT5G52500, AT5G52760, AT5G53220, AT5G53570, AT5G54970, AT5G55180, AT5G55520, AT5G55640, AT5G55670, AT5G56190, AT5G58784, AT5G59480, AT5G60560, AT5G61610, AT5G61910, AT5G61920, AT5G61940, AT5G62710, AT5G63380, AT5G63620, AT5G64220, AT5G65300, AT5G66053,
AT5G66780, AT5G67220, ATE1, ATG18C, ATG8E, ATGSTF13, ATK1, ATSPO11-1, AVP1, AXS1, BAG7, BAM1, BBX9, BGLU5, bHLH39, BIOF, BRU6, BUB3.1, BZIP49, c-NAD-MDH1, CAX7, CBF1, CBL9, CCP1, CHR4,
CHX20, CHX3, ckl12, CML37, CNI1, COL4, COR413-PM1, CPA, Cpn60beta3, cPT4, CRK41, CRL, CYP71A24, CYP81D4, CYP97A3, CYP97B3, DAC, DAR7, DDB2, DDL, DEG5, DGAT3, DGD1, DIN11, DRM2,
DWF5, EDA9, ELF5A-3, EMB1025, EMB1687, EMB3003, EMB3126, ERD9, ERF8, ESP3, EXL2, EXL5, EYA, F3H, FAR6, FdC1, FER3, FPS2, FTRA2, FY, GAPCP-2, GATA1, GGT1, GLYI8, GolS3,
GONST3, GOX3, GRF5, GSTF6, HAB2, HAOX2, HB2, HB26, HCF136, HEMC, HIS1-3, HOS1, HTB1, HWS, HY2, IAA30, ICME-LIKE2, IMPA-9, IRX14-L, JAZ3, KAB1, KEA4, KNAT4, LBD4, LEA7,
LIG6, LINC3, LPLAT1, LPPepsilon1, LPPgamma, M10, MAP65-2, MAT3, MAX2, MBP1, MEE4, MEF20, MFP1, MIR168b, MIR393a, MIR777, MIRO2, MIS12, MKK10, MPC, MSRB4, MTACP-1, MTHFR1, MTP11, MYB122,
MYB34, MYC2, NAC023, NAC053, NAC062, NDB3, NDF5, NdhL, NET3A, NF-YA6, NF-YC10, NHX3, NLA, NodGS, NOGC1, NTMC2T5.1, NUDX19, OASA1, OCT5, OHP, ORA47, ORTHL, OSB1, OTLD1, OVA4,
OZF1, P5CR, PAB2, PAI1, PAO2, PAP18, PDC2, PDIL1-1, PDLP4, PEN2, PEX11E, PFS2, PGLCT, PHS1, PIE1, PIMT2, PIRL2, PLDEPSILON, PLL4, PLL5, POLD3, PP2-A6, PP2-B11, PP2-B15, PP2A,
PQL3, PRA7, PRF3, PRF5, PRN, PRP1, PSBQA, PSBW, PSRP5, PTAC17, PTF1, PUP16, RAB6A, RCI2B, RCP1, RGP2, RKF3, RLP21, RLP34, ROC1, RPE, RPL23AA, RPS15A, RPT1A, RR10,
S6K2, SAR1B, SARA1A, SAT32, SCAMP2, scpl16, scpl20, SCPL49, SDG11, SDG40, SDR5, SDRB, SFH12, SIB1, SIEL, SKP2B, SLK1, SPHK1, SPHK2, SPL12, SPS2, SPS3F, SQS2, SR34b, SRF3,
SSP4b, SUC1, SUC5, SWEET6, SYP43, TAPX, TBL10, TBL13, TBL22, TDP1, TDR1, TET2, TGA4, TOPP7, TRFL5, TSPO, TTN10, TUA2, TXND9, U49.1, UBP13, UGE5, VIM4, VSR3, VTI1B,
WDR5a, WIN2, XERO1, XLG3, XRCC2, YLS8, ZFP5, ZR3, ZYP1a
